# Vesicle trafficking > post-Golgi trafficking > clathrin coated vesicle (CCV) machinery > CCV accessory factor activities > adaptor protein (ECA1/2)

Organism: Oryza alta
Source: MapMan bin assignment (PLAZA 5.0)

Genes assigned to this bin (7):
- GWHGAZTO016782
- GWHGAZTO039945
- GWHGAZTO056897
- GWHGAZTO068522
- GWHGAZTO081475
- GWHGAZTO083855
- GWHGAZTO084967

Identifier: 22.3.1.8.2
Parent bin: Vesicle trafficking > post-Golgi trafficking > clathrin coated vesicle (CCV) machinery > CCV accessory factor activities
